Xylene degradation - Aerococcus sanguinicola
KEGG pathway asan00622
Organism: Aerococcus sanguinicola (Prokaryotes > Bacteria > Bacilli > Aerococcus)
Genes are placed on KEGG's reference pathway by orthology. The organism may not use every step.
Class: Metabolism > Xenobiotics biodegradation and metabolism

Reactions:
* 4-Methylcatechol => 2-Hydroxy-5-methyl-cis,cis-muconic semialdehyde. 4-Methylcatechol + Oxygen <=> 2-Hydroxy-5-methyl-cis,cis-muconic semialdehyde (R05295, EC 1.13.11.2). Catalysed by catechol 2,3-dioxygenase: AWM72_04230.
* 2,3-Dihydroxytoluene => 2-Hydroxy-6-keto-2,4-heptadienoate. 2,3-Dihydroxytoluene + Oxygen <=> 2-Hydroxy-6-keto-2,4-heptadienoate (R04089, EC 1.13.11.2). Catalysed by catechol 2,3-dioxygenase: AWM72_04230.
